One subsystem of Gut microbiome atlas model msp_0269, a genome-scale metabolic model of unclassified Clostridiales 5 (metagenomic species pangenome msp_0269): 15 reactions.
The model file names no subsystems; reactions are grouped by the subsystem or pathway that their identifiers have in BiGG, VMH, KEGG or MetaCyc, so a group may be only a fragment of its pathway.

1. ATP:pyruvate,orthophosphate phosphotransferase, EC 2.7.9.1
   PPi + AMP + Phosphoenolpyruvate => ATP + Phosphate + Pyruvate + H+  (cytosol)

2. Acetyl-CoA:formate C-acetyltransferase, EC 2.3.1.54
   CoA + Pyruvate => Acetyl-CoA + Formate  (cytosol)

3. Acetyl-CoA hydrolase, EC 3.1.2.1
   H2O + Acetyl-CoA => CoA + Acetate + H+  (cytosol)

4. (S)-Malate:NADP+ oxidoreductase(oxaloacetate-decarboxylating), EC 1.1.1.38, 1.1.1.39, 1.1.1.40, 4.1.1.3
   NAD + L-Malate <=> NADH + CO2 + Pyruvate  (cytosol)

5. (S)-Malate:NADP+ oxidoreductase(oxaloacetate-decarboxylating), EC 1.1.1.38, 1.1.1.39, 1.1.1.40, 4.1.1.3
   NADP + L-Malate <=> NADPH + CO2 + Pyruvate  (cytosol)

6. (R)-Lactate:NAD+ oxidoreductase, EC 1.1.1.28
   NADH + Pyruvate + H+ => NAD + D-Lactate  (cytosol)

7. Oxaloacetate carboxy-lyase, EC 4.1.1.3
   Oxaloacetate + H+ => CO2 + Pyruvate  (cytosol)

8. Acetyl adenylate:CoA ligase (AMP-forming), EC 6.2.1.1
   CoA + Acetyl adenylate => AMP + Acetyl-CoA  (cytosol)

9. Acetate:CoA ligase (AMP-forming), EC 6.2.1.1
   PPi + Acetyl adenylate => ATP + Acetate + H+  (cytosol)

10. (S)-lactaldehyde:NAD+ oxidoreductase, EC 1.2.1.21, 1.2.1.22
   H2O + NAD + L-Lactaldehyde => NADH + 2 H+ + L-Lactate  (cytosol)

11. (S)-Lactate:ferricytochrome-c 2-oxidoreductase, EC 1.1.2.3
   2 Cytochrome c3+ + L-Lactate => Pyruvate + 2 H+ + 2 Cytochrome c2+  (cytosol)

12. (S)-Lactate:oxygen 2-oxidoreductase(decarboxylating), EC 1.13.12.4
   O2 + L-Lactate => H2O + CO2 + Acetate  (cytosol)

13. S-(2-Hydroxyacyl)glutathione hydrolase, EC 3.1.2.6
   H2O + (R)-S-Lactoylglutathione => GSH + H+ + D-Lactate  (cytosol)

14. NTP:pyruvate O2-phosphotransferase, EC 2.7.1.40
   Phosphoenolpyruvate + NDP => Pyruvate + NTP  (cytosol)

15. (R)-S-Lactoylglutathione methylglyoxal-lyase (isomerizing), EC 4.4.1.5
   (R)-S-Lactoylglutathione => GSH + 2-Oxopropanal  (cytosol)

Subsystem: Pyruvate metabolism